Pinobanksin biosynthesis

Organism: Setaria italica
Source: Plant Reactome R-SIT-1119513; GO: flavonoid biosynthetic process (GO:0009813)

Inferred computationally, by protein orthology, from the curated rice pathway; names of forms and residue numbers follow that pathway's proteins.

Parent pathway: Secondary metabolism

Steps in order:

1. malonyl-CoA+(E)-cinnamoyl-CoA->pinocembrin chalcone+coenzyme A+CO2
Inputs: 3 Mal-CoA + (E)-cinnamoyl-CoA
Outputs: pinocembrin chalcone + 3 CO2 + 4 CoA-SH
Takes place in: cytosol
Catalysed by: Homologues of chalcone synthase (LOC_OS07G11440.1), acyltransferase activity (EC 2.3)
Where:
  Mal-CoA = malonyl-CoA(5-)
  CoA-SH = coenzyme A(4-)
  Homologues of chalcone synthase (LOC_OS07G11440.1) = any of LOC101774657, LOC101774247, LOC101773427
Leads to: step 2

2. pinocembrin chalcone->(2S)-pinocembrin
Inputs: pinocembrin chalcone
Outputs: (2S)-pinocembrin
Takes place in: cytosol
Catalysed by: Homologues of chalcone isomerase (LOC_Os03g60509.1), chalcone isomerase activity (EC 5.5.1.6)
Where:
  Homologues of chalcone isomerase (LOC_Os03g60509.1) = any of LOC101769182, LOC111256611

Genes (5): LOC101769182, LOC101773427, LOC101774247, LOC101774657, LOC111256611